Citric acid cycle in Eggerthella lenta 22C
Subsystem of AGORA2 Eggerthella lenta 22C, a genome-scale metabolic model of Eggerthella lenta 22C, version 2.01. It holds 15 reactions and 104 genes.

- Citrate ⇌ cis-Aconitate + Water in the cytosol. aconitase (half-reaction A, Citrate hydro-lyase) (EC 4.2.1.3), encoded by (Eggerthella_lenta_22C.CDS.1161 or Eggerthella_lenta_22C.CDS.1161_CDS) and unknown gene.
- cis-Aconitate + Water ⇌ Isocitrate in the cytosol. aconitase (half-reaction B, Isocitrate hydro-lyase) (EC 4.2.1.3), encoded by unknown gene and (Eggerthella_lenta_22C.CDS.1161 or Eggerthella_lenta_22C.CDS.1161_CDS).
- Isocitrate + Nicotinamide adenine dinucleotide → 2-Oxoglutarate + Carbon dioxide + Nicotinamide adenine dinucleotide - reduced in the cytosol. isocitrate dehydrogenase NAD irreversible, encoded by Eggerthella_lenta_22C.CDS.1160_CDS or Eggerthella_lenta_22C.CDS.1160.
- Carbon dioxide + Reduced ferredoxin + Succinyl-CoA ⇌ 2-Oxoglutarate + Coenzyme A + Oxidized ferredoxin + proton in the cytosol. 2-oxoglutarate synthase (rev) (EC 1.2.7.3), encoded by (Eggerthella_lenta_22C.CDS.397 or Eggerthella_lenta_22C.CDS.397_CDS) or (Eggerthella_lenta_22C.CDS.399 or Eggerthella_lenta_22C.CDS.399_CDS) or (Eggerthella_lenta_22C.CDS.398_CDS or Eggerthella_lenta_22C.CDS.398) or (Eggerthella_lenta_22C.CDS.396_CDS or Eggerthella_lenta_22C.CDS.396).
- Citrate + Coenzyme A + proton ⇌ Acetyl-CoA + Water + Oxaloacetate in the cytosol. Oxaloacetate synthase, reversible (EC 2.3.3.1, 2.3.3.3, 4.1.3.7), encoded by (Eggerthella_lenta_22C.CDS.3039 or Eggerthella_lenta_22C.CDS.3039_CDS) or (Eggerthella_lenta_22C.CDS.2842 or Eggerthella_lenta_22C.CDS.2842_CDS).
- L-malate + Nicotinamide adenine dinucleotide ⇌ proton + Nicotinamide adenine dinucleotide - reduced + Oxaloacetate in the cytosol. Malate Dehydrogenase (EC 1.1.1.299, 1.1.1.37), encoded by (Eggerthella_lenta_22C.CDS.607 or Eggerthella_lenta_22C.CDS.607_CDS) or (Eggerthella_lenta_22C.CDS.607 or Eggerthella_lenta_22C.CDS.607_CDS).
- ITP(3-) + Oxaloacetate → Carbon dioxide + IDP(3-) + Phosphoenolpyruvate in the cytosol. ITP oxaloacetate carboxy lyase adding ITP phosphoenolpyruvate forming, irreversible, encoded by Eggerthella_lenta_22C.CDS.548_CDS or Eggerthella_lenta_22C.CDS.548.
- ATP + Oxaloacetate → ADP + Carbon dioxide + Phosphoenolpyruvate in the cytosol. phosphoenolpyruvate carboxykinase (EC 4.1.1.49), no gene assigned.
- Flavin adenine dinucleotide reduced + Ubiquinone-8 ⇌ Flavin adenine dinucleotide oxidized + Ubiquinol-8 in the cytosol. succinate dehyrdogenase (EC 1.3.99.1), encoded by (Eggerthella_lenta_22C.CDS.3020 or Eggerthella_lenta_22C.CDS.3020_CDS or Eggerthella_lenta_22C.CDS.1435 or Eggerthella_lenta_22C.CDS.1435_CDS) and (Eggerthella_lenta_22C.CDS.1436_CDS or Eggerthella_lenta_22C.CDS.1436).
- Fumarate + Menaquinol 8 → Menaquinone 8 + Succinate in the cytosol. fumarate reductase (EC 1.3.99.1), encoded by (Eggerthella_lenta_22C.CDS.1435 or Eggerthella_lenta_22C.CDS.1435_CDS or Eggerthella_lenta_22C.CDS.3020 or Eggerthella_lenta_22C.CDS.3020_CDS) or ((Eggerthella_lenta_22C.CDS.3086_CDS or Eggerthella_lenta_22C.CDS.2988_CDS or Eggerthella_lenta_22C.CDS.390_CDS or Eggerthella_lenta_22C.CDS.3040_CDS or Eggerthella_lenta_22C.CDS.2271 or Eggerthella_lenta_22C.CDS.2519_CDS or Eggerthella_lenta_22C.CDS.1820_CDS or Eggerthella_lenta_22C.CDS.2339_CDS or Eggerthella_lenta_22C.CDS.1297 or Eggerthella_lenta_22C.CDS.1829_CDS or Eggerthella_lenta_22C.CDS.794 or Eggerthella_lenta_22C.CDS.390 or Eggerthella_lenta_22C.CDS.3090 or Eggerthella_lenta_22C.CDS.3081_CDS or Eggerthella_lenta_22C.CDS.1141_CDS or Eggerthella_lenta_22C.CDS.2320_CDS or Eggerthella_lenta_22C.CDS.2320 or Eggerthella_lenta_22C.CDS.1183_CDS or Eggerthella_lenta_22C.CDS.1563_CDS or Eggerthella_lenta_22C.CDS.1706 or Eggerthella_lenta_22C.CDS.2301_CDS or Eggerthella_lenta_22C.CDS.1718_CDS or Eggerthella_lenta_22C.CDS.2297 or Eggerthella_lenta_22C.CDS.2519 or Eggerthella_lenta_22C.CDS.1991_CDS or Eggerthella_lenta_22C.CDS.1820 or Eggerthella_lenta_22C.CDS.872 or Eggerthella_lenta_22C.CDS.2297_CDS or Eggerthella_lenta_22C.CDS.2300 or Eggerthella_lenta_22C.CDS.1829 or Eggerthella_lenta_22C.CDS.1799_CDS or Eggerthella_lenta_22C.CDS.1621_CDS or Eggerthella_lenta_22C.CDS.2271_CDS or Eggerthella_lenta_22C.CDS.3086 or Eggerthella_lenta_22C.CDS.2100_CDS or Eggerthella_lenta_22C.CDS.794_CDS or Eggerthella_lenta_22C.CDS.2301 or Eggerthella_lenta_22C.CDS.1141 or Eggerthella_lenta_22C.CDS.243_CDS or Eggerthella_lenta_22C.CDS.2229_CDS or Eggerthella_lenta_22C.CDS.2229 or Eggerthella_lenta_22C.CDS.2738_CDS or Eggerthella_lenta_22C.CDS.1183 or Eggerthella_lenta_22C.CDS.3081 or Eggerthella_lenta_22C.CDS.2406_CDS or Eggerthella_lenta_22C.CDS.1799 or Eggerthella_lenta_22C.CDS.2300_CDS or Eggerthella_lenta_22C.CDS.872_CDS or Eggerthella_lenta_22C.CDS.1593 or Eggerthella_lenta_22C.CDS.1785_CDS or Eggerthella_lenta_22C.CDS.2738 or Eggerthella_lenta_22C.CDS.231 or Eggerthella_lenta_22C.CDS.1706_CDS or Eggerthella_lenta_22C.CDS.1621 or Eggerthella_lenta_22C.CDS.2339 or Eggerthella_lenta_22C.CDS.3090_CDS or Eggerthella_lenta_22C.CDS.1718 or Eggerthella_lenta_22C.CDS.3040 or Eggerthella_lenta_22C.CDS.1563 or Eggerthella_lenta_22C.CDS.1785 or Eggerthella_lenta_22C.CDS.243 or Eggerthella_lenta_22C.CDS.231_CDS or Eggerthella_lenta_22C.CDS.2299 or Eggerthella_lenta_22C.CDS.1297_CDS or Eggerthella_lenta_22C.CDS.2406 or Eggerthella_lenta_22C.CDS.1991 or Eggerthella_lenta_22C.CDS.2541 or Eggerthella_lenta_22C.CDS.2988 or Eggerthella_lenta_22C.CDS.2911_CDS or Eggerthella_lenta_22C.CDS.2100 or Eggerthella_lenta_22C.CDS.2911 or Eggerthella_lenta_22C.CDS.2299_CDS or Eggerthella_lenta_22C.CDS.1593_CDS or Eggerthella_lenta_22C.CDS.2541_CDS) and unknown genes or ((Eggerthella_lenta_22C.CDS.1436_CDS or Eggerthella_lenta_22C.CDS.1436) and (Eggerthella_lenta_22C.CDS.1435 or Eggerthella_lenta_22C.CDS.1435_CDS or Eggerthella_lenta_22C.CDS.3020 or Eggerthella_lenta_22C.CDS.3020_CDS)).
- Flavin adenine dinucleotide oxidized + Succinate ⇌ Flavin adenine dinucleotide reduced + Fumarate in the cytosol. succinate dehydrogenase (EC 1.3.5.2), encoded by (unknown gene and (Eggerthella_lenta_22C.CDS.3020 or Eggerthella_lenta_22C.CDS.3020_CDS or Eggerthella_lenta_22C.CDS.1435 or Eggerthella_lenta_22C.CDS.1435_CDS) and (Eggerthella_lenta_22C.CDS.1436_CDS or Eggerthella_lenta_22C.CDS.1436)) or (Eggerthella_lenta_22C.CDS.1718 or Eggerthella_lenta_22C.CDS.3090_CDS or Eggerthella_lenta_22C.CDS.231_CDS or Eggerthella_lenta_22C.CDS.243 or Eggerthella_lenta_22C.CDS.1297_CDS or Eggerthella_lenta_22C.CDS.2299 or Eggerthella_lenta_22C.CDS.1563 or Eggerthella_lenta_22C.CDS.3040 or Eggerthella_lenta_22C.CDS.1785 or Eggerthella_lenta_22C.CDS.1991 or Eggerthella_lenta_22C.CDS.2406 or Eggerthella_lenta_22C.CDS.2988 or Eggerthella_lenta_22C.CDS.2541 or Eggerthella_lenta_22C.CDS.2541_CDS or Eggerthella_lenta_22C.CDS.1593_CDS or Eggerthella_lenta_22C.CDS.2299_CDS or Eggerthella_lenta_22C.CDS.2911 or Eggerthella_lenta_22C.CDS.2100 or Eggerthella_lenta_22C.CDS.2911_CDS or Eggerthella_lenta_22C.CDS.2406_CDS or Eggerthella_lenta_22C.CDS.1799 or Eggerthella_lenta_22C.CDS.2300_CDS or Eggerthella_lenta_22C.CDS.2738_CDS or Eggerthella_lenta_22C.CDS.1183 or Eggerthella_lenta_22C.CDS.3081 or Eggerthella_lenta_22C.CDS.2229 or Eggerthella_lenta_22C.CDS.2229_CDS or Eggerthella_lenta_22C.CDS.2738 or Eggerthella_lenta_22C.CDS.1593 or Eggerthella_lenta_22C.CDS.1785_CDS or Eggerthella_lenta_22C.CDS.872_CDS or Eggerthella_lenta_22C.CDS.1621 or Eggerthella_lenta_22C.CDS.2339 or Eggerthella_lenta_22C.CDS.231 or Eggerthella_lenta_22C.CDS.1706_CDS or Eggerthella_lenta_22C.CDS.1991_CDS or Eggerthella_lenta_22C.CDS.2297 or Eggerthella_lenta_22C.CDS.1718_CDS or Eggerthella_lenta_22C.CDS.2301_CDS or Eggerthella_lenta_22C.CDS.2519 or Eggerthella_lenta_22C.CDS.2300 or Eggerthella_lenta_22C.CDS.2297_CDS or Eggerthella_lenta_22C.CDS.872 or Eggerthella_lenta_22C.CDS.1820 or Eggerthella_lenta_22C.CDS.1621_CDS or Eggerthella_lenta_22C.CDS.2271_CDS or Eggerthella_lenta_22C.CDS.1829 or Eggerthella_lenta_22C.CDS.1799_CDS or Eggerthella_lenta_22C.CDS.1141 or Eggerthella_lenta_22C.CDS.2301 or Eggerthella_lenta_22C.CDS.243_CDS or Eggerthella_lenta_22C.CDS.3086 or Eggerthella_lenta_22C.CDS.794_CDS or Eggerthella_lenta_22C.CDS.2100_CDS or Eggerthella_lenta_22C.CDS.390_CDS or Eggerthella_lenta_22C.CDS.2988_CDS or Eggerthella_lenta_22C.CDS.3086_CDS or Eggerthella_lenta_22C.CDS.2271 or Eggerthella_lenta_22C.CDS.3040_CDS or Eggerthella_lenta_22C.CDS.794 or Eggerthella_lenta_22C.CDS.390 or Eggerthella_lenta_22C.CDS.1829_CDS or Eggerthella_lenta_22C.CDS.1297 or Eggerthella_lenta_22C.CDS.2519_CDS or Eggerthella_lenta_22C.CDS.2339_CDS or Eggerthella_lenta_22C.CDS.1820_CDS or Eggerthella_lenta_22C.CDS.1563_CDS or Eggerthella_lenta_22C.CDS.1183_CDS or Eggerthella_lenta_22C.CDS.1706 or Eggerthella_lenta_22C.CDS.2320 or Eggerthella_lenta_22C.CDS.1141_CDS or Eggerthella_lenta_22C.CDS.3081_CDS or Eggerthella_lenta_22C.CDS.3090 or Eggerthella_lenta_22C.CDS.2320_CDS).
- 2-Demethylmenaquinol 8 + Fumarate → 2-Demethylmenaquinone 8 + Succinate in the cytosol. fumarate reductase (EC 1.3.99.1), encoded by (Eggerthella_lenta_22C.CDS.3020_CDS or Eggerthella_lenta_22C.CDS.3020 or Eggerthella_lenta_22C.CDS.1435_CDS or Eggerthella_lenta_22C.CDS.1435) or unknown genes and (Eggerthella_lenta_22C.CDS.1593_CDS or Eggerthella_lenta_22C.CDS.2541_CDS or Eggerthella_lenta_22C.CDS.2299_CDS or Eggerthella_lenta_22C.CDS.2911 or Eggerthella_lenta_22C.CDS.2100 or Eggerthella_lenta_22C.CDS.2911_CDS or Eggerthella_lenta_22C.CDS.2406 or Eggerthella_lenta_22C.CDS.1991 or Eggerthella_lenta_22C.CDS.2541 or Eggerthella_lenta_22C.CDS.2988 or Eggerthella_lenta_22C.CDS.231_CDS or Eggerthella_lenta_22C.CDS.243 or Eggerthella_lenta_22C.CDS.2299 or Eggerthella_lenta_22C.CDS.1297_CDS or Eggerthella_lenta_22C.CDS.1563 or Eggerthella_lenta_22C.CDS.3040 or Eggerthella_lenta_22C.CDS.1785 or Eggerthella_lenta_22C.CDS.1718 or Eggerthella_lenta_22C.CDS.3090_CDS or Eggerthella_lenta_22C.CDS.1621 or Eggerthella_lenta_22C.CDS.2339 or Eggerthella_lenta_22C.CDS.231 or Eggerthella_lenta_22C.CDS.1706_CDS or Eggerthella_lenta_22C.CDS.1593 or Eggerthella_lenta_22C.CDS.1785_CDS or Eggerthella_lenta_22C.CDS.2738 or Eggerthella_lenta_22C.CDS.872_CDS or Eggerthella_lenta_22C.CDS.2406_CDS or Eggerthella_lenta_22C.CDS.1799 or Eggerthella_lenta_22C.CDS.2300_CDS or Eggerthella_lenta_22C.CDS.2738_CDS or Eggerthella_lenta_22C.CDS.3081 or Eggerthella_lenta_22C.CDS.1183 or Eggerthella_lenta_22C.CDS.2229 or Eggerthella_lenta_22C.CDS.2229_CDS or Eggerthella_lenta_22C.CDS.1141 or Eggerthella_lenta_22C.CDS.2301 or Eggerthella_lenta_22C.CDS.243_CDS or Eggerthella_lenta_22C.CDS.3086 or Eggerthella_lenta_22C.CDS.794_CDS or Eggerthella_lenta_22C.CDS.2100_CDS or Eggerthella_lenta_22C.CDS.1621_CDS or Eggerthella_lenta_22C.CDS.2271_CDS or Eggerthella_lenta_22C.CDS.1829 or Eggerthella_lenta_22C.CDS.1799_CDS or Eggerthella_lenta_22C.CDS.2300 or Eggerthella_lenta_22C.CDS.2297_CDS or Eggerthella_lenta_22C.CDS.872 or Eggerthella_lenta_22C.CDS.1820 or Eggerthella_lenta_22C.CDS.1991_CDS or Eggerthella_lenta_22C.CDS.2297 or Eggerthella_lenta_22C.CDS.1718_CDS or Eggerthella_lenta_22C.CDS.2301_CDS or Eggerthella_lenta_22C.CDS.2519 or Eggerthella_lenta_22C.CDS.1183_CDS or Eggerthella_lenta_22C.CDS.1563_CDS or Eggerthella_lenta_22C.CDS.1706 or Eggerthella_lenta_22C.CDS.2320 or Eggerthella_lenta_22C.CDS.3081_CDS or Eggerthella_lenta_22C.CDS.1141_CDS or Eggerthella_lenta_22C.CDS.3090 or Eggerthella_lenta_22C.CDS.2320_CDS or Eggerthella_lenta_22C.CDS.390 or Eggerthella_lenta_22C.CDS.794 or Eggerthella_lenta_22C.CDS.1829_CDS or Eggerthella_lenta_22C.CDS.1297 or Eggerthella_lenta_22C.CDS.2519_CDS or Eggerthella_lenta_22C.CDS.1820_CDS or Eggerthella_lenta_22C.CDS.2339_CDS or Eggerthella_lenta_22C.CDS.2271 or Eggerthella_lenta_22C.CDS.3040_CDS or Eggerthella_lenta_22C.CDS.390_CDS or Eggerthella_lenta_22C.CDS.2988_CDS or Eggerthella_lenta_22C.CDS.3086_CDS)) or ((Eggerthella_lenta_22C.CDS.1436 or Eggerthella_lenta_22C.CDS.1436_CDS) and (Eggerthella_lenta_22C.CDS.3020 or Eggerthella_lenta_22C.CDS.3020_CDS or Eggerthella_lenta_22C.CDS.1435 or Eggerthella_lenta_22C.CDS.1435_CDS)).
- Ubiquinone-8 + Succinate → Fumarate + Ubiquinol-8 in the cytosol. succinate dehydrogenase (irreversible) (EC 1.3.5.2), encoded by (Eggerthella_lenta_22C.CDS.1435 or Eggerthella_lenta_22C.CDS.1435_CDS or Eggerthella_lenta_22C.CDS.3020 or Eggerthella_lenta_22C.CDS.3020_CDS) or unknown genes and (Eggerthella_lenta_22C.CDS.1799_CDS or Eggerthella_lenta_22C.CDS.1829 or Eggerthella_lenta_22C.CDS.2271_CDS or Eggerthella_lenta_22C.CDS.1621_CDS or Eggerthella_lenta_22C.CDS.794_CDS or Eggerthella_lenta_22C.CDS.2100_CDS or Eggerthella_lenta_22C.CDS.3086 or Eggerthella_lenta_22C.CDS.243_CDS or Eggerthella_lenta_22C.CDS.1141 or Eggerthella_lenta_22C.CDS.2301 or Eggerthella_lenta_22C.CDS.2519 or Eggerthella_lenta_22C.CDS.2297 or Eggerthella_lenta_22C.CDS.1718_CDS or Eggerthella_lenta_22C.CDS.2301_CDS or Eggerthella_lenta_22C.CDS.1991_CDS or Eggerthella_lenta_22C.CDS.872 or Eggerthella_lenta_22C.CDS.1820 or Eggerthella_lenta_22C.CDS.2300 or Eggerthella_lenta_22C.CDS.2297_CDS or Eggerthella_lenta_22C.CDS.1297 or Eggerthella_lenta_22C.CDS.2519_CDS or Eggerthella_lenta_22C.CDS.1820_CDS or Eggerthella_lenta_22C.CDS.2339_CDS or Eggerthella_lenta_22C.CDS.390 or Eggerthella_lenta_22C.CDS.794 or Eggerthella_lenta_22C.CDS.1829_CDS or Eggerthella_lenta_22C.CDS.2320_CDS or Eggerthella_lenta_22C.CDS.3081_CDS or Eggerthella_lenta_22C.CDS.1141_CDS or Eggerthella_lenta_22C.CDS.3090 or Eggerthella_lenta_22C.CDS.1563_CDS or Eggerthella_lenta_22C.CDS.1706 or Eggerthella_lenta_22C.CDS.1183_CDS or Eggerthella_lenta_22C.CDS.2320 or Eggerthella_lenta_22C.CDS.2988_CDS or Eggerthella_lenta_22C.CDS.3086_CDS or Eggerthella_lenta_22C.CDS.390_CDS or Eggerthella_lenta_22C.CDS.3040_CDS or Eggerthella_lenta_22C.CDS.2271 or Eggerthella_lenta_22C.CDS.2988 or Eggerthella_lenta_22C.CDS.2541 or Eggerthella_lenta_22C.CDS.2406 or Eggerthella_lenta_22C.CDS.1991 or Eggerthella_lenta_22C.CDS.2911_CDS or Eggerthella_lenta_22C.CDS.2100 or Eggerthella_lenta_22C.CDS.1593_CDS or Eggerthella_lenta_22C.CDS.2541_CDS or Eggerthella_lenta_22C.CDS.2911 or Eggerthella_lenta_22C.CDS.2299_CDS or Eggerthella_lenta_22C.CDS.3090_CDS or Eggerthella_lenta_22C.CDS.1718 or Eggerthella_lenta_22C.CDS.1785 or Eggerthella_lenta_22C.CDS.1563 or Eggerthella_lenta_22C.CDS.3040 or Eggerthella_lenta_22C.CDS.1297_CDS or Eggerthella_lenta_22C.CDS.2299 or Eggerthella_lenta_22C.CDS.231_CDS or Eggerthella_lenta_22C.CDS.243 or Eggerthella_lenta_22C.CDS.872_CDS or Eggerthella_lenta_22C.CDS.1593 or Eggerthella_lenta_22C.CDS.1785_CDS or Eggerthella_lenta_22C.CDS.2738 or Eggerthella_lenta_22C.CDS.1706_CDS or Eggerthella_lenta_22C.CDS.231 or Eggerthella_lenta_22C.CDS.2339 or Eggerthella_lenta_22C.CDS.1621 or Eggerthella_lenta_22C.CDS.2229 or Eggerthella_lenta_22C.CDS.2229_CDS or Eggerthella_lenta_22C.CDS.2406_CDS or Eggerthella_lenta_22C.CDS.2300_CDS or Eggerthella_lenta_22C.CDS.1799 or Eggerthella_lenta_22C.CDS.1183 or Eggerthella_lenta_22C.CDS.2738_CDS or Eggerthella_lenta_22C.CDS.3081) and unknown gene) or ((Eggerthella_lenta_22C.CDS.1435 or Eggerthella_lenta_22C.CDS.1435_CDS or Eggerthella_lenta_22C.CDS.3020 or Eggerthella_lenta_22C.CDS.3020_CDS) and (Eggerthella_lenta_22C.CDS.1436 or Eggerthella_lenta_22C.CDS.1436_CDS)).
- Fumarate + Ubiquinol-8 → Ubiquinone-8 + Succinate in the cytosol. fumarate reductase (EC 1.3.99.1), no gene assigned.
- Fumarate + Water ⇌ L-malate in the cytosol. Fumarase (EC 4.2.1.2), encoded by (Eggerthella_lenta_22C.CDS.602 or Eggerthella_lenta_22C.CDS.602_CDS) or (Eggerthella_lenta_22C.CDS.603 or Eggerthella_lenta_22C.CDS.603_CDS).

Genes: Eggerthella_lenta_22C.CDS.1161, Eggerthella_lenta_22C.CDS.1161_CDS, Eggerthella_lenta_22C.CDS.1435, Eggerthella_lenta_22C.CDS.1435_CDS, Eggerthella_lenta_22C.CDS.3020, Eggerthella_lenta_22C.CDS.3020_CDS, Eggerthella_lenta_22C.CDS.3086_CDS, Eggerthella_lenta_22C.CDS.2988_CDS, Eggerthella_lenta_22C.CDS.390_CDS, Eggerthella_lenta_22C.CDS.3040_CDS, Eggerthella_lenta_22C.CDS.2271, Eggerthella_lenta_22C.CDS.2519_CDS, Eggerthella_lenta_22C.CDS.1820_CDS, Eggerthella_lenta_22C.CDS.2339_CDS, Eggerthella_lenta_22C.CDS.1297, Eggerthella_lenta_22C.CDS.1829_CDS, Eggerthella_lenta_22C.CDS.794, Eggerthella_lenta_22C.CDS.390, Eggerthella_lenta_22C.CDS.3090, Eggerthella_lenta_22C.CDS.3081_CDS, Eggerthella_lenta_22C.CDS.1141_CDS, Eggerthella_lenta_22C.CDS.2320_CDS, Eggerthella_lenta_22C.CDS.2320, Eggerthella_lenta_22C.CDS.1183_CDS, Eggerthella_lenta_22C.CDS.1563_CDS, Eggerthella_lenta_22C.CDS.1706, Eggerthella_lenta_22C.CDS.2301_CDS, Eggerthella_lenta_22C.CDS.1718_CDS, Eggerthella_lenta_22C.CDS.2297, Eggerthella_lenta_22C.CDS.2519, Eggerthella_lenta_22C.CDS.1991_CDS, Eggerthella_lenta_22C.CDS.1820, Eggerthella_lenta_22C.CDS.872, Eggerthella_lenta_22C.CDS.2297_CDS, Eggerthella_lenta_22C.CDS.2300, Eggerthella_lenta_22C.CDS.1829, Eggerthella_lenta_22C.CDS.1799_CDS, Eggerthella_lenta_22C.CDS.1621_CDS, Eggerthella_lenta_22C.CDS.2271_CDS, Eggerthella_lenta_22C.CDS.3086, Eggerthella_lenta_22C.CDS.2100_CDS, Eggerthella_lenta_22C.CDS.794_CDS, Eggerthella_lenta_22C.CDS.2301, Eggerthella_lenta_22C.CDS.1141, Eggerthella_lenta_22C.CDS.243_CDS, Eggerthella_lenta_22C.CDS.2229_CDS, Eggerthella_lenta_22C.CDS.2229, Eggerthella_lenta_22C.CDS.2738_CDS, Eggerthella_lenta_22C.CDS.1183, Eggerthella_lenta_22C.CDS.3081, Eggerthella_lenta_22C.CDS.2406_CDS, Eggerthella_lenta_22C.CDS.1799, Eggerthella_lenta_22C.CDS.2300_CDS, Eggerthella_lenta_22C.CDS.872_CDS, Eggerthella_lenta_22C.CDS.1593, Eggerthella_lenta_22C.CDS.1785_CDS, Eggerthella_lenta_22C.CDS.2738, Eggerthella_lenta_22C.CDS.231, Eggerthella_lenta_22C.CDS.1706_CDS, Eggerthella_lenta_22C.CDS.1621, Eggerthella_lenta_22C.CDS.2339, Eggerthella_lenta_22C.CDS.3090_CDS, Eggerthella_lenta_22C.CDS.1718, Eggerthella_lenta_22C.CDS.3040, Eggerthella_lenta_22C.CDS.1563, Eggerthella_lenta_22C.CDS.1785, Eggerthella_lenta_22C.CDS.243, Eggerthella_lenta_22C.CDS.231_CDS, Eggerthella_lenta_22C.CDS.2299, Eggerthella_lenta_22C.CDS.1297_CDS, Eggerthella_lenta_22C.CDS.2406, Eggerthella_lenta_22C.CDS.1991, Eggerthella_lenta_22C.CDS.2541, Eggerthella_lenta_22C.CDS.2988, Eggerthella_lenta_22C.CDS.2911_CDS, Eggerthella_lenta_22C.CDS.2100, Eggerthella_lenta_22C.CDS.2911, Eggerthella_lenta_22C.CDS.2299_CDS, Eggerthella_lenta_22C.CDS.1593_CDS, Eggerthella_lenta_22C.CDS.2541_CDS, Eggerthella_lenta_22C.CDS.1436_CDS, Eggerthella_lenta_22C.CDS.1436, Eggerthella_lenta_22C.CDS.602, Eggerthella_lenta_22C.CDS.602_CDS, Eggerthella_lenta_22C.CDS.603, Eggerthella_lenta_22C.CDS.603_CDS, Eggerthella_lenta_22C.CDS.1160_CDS, Eggerthella_lenta_22C.CDS.1160, Eggerthella_lenta_22C.CDS.607, Eggerthella_lenta_22C.CDS.607_CDS, Eggerthella_lenta_22C.CDS.548_CDS, Eggerthella_lenta_22C.CDS.548, Eggerthella_lenta_22C.CDS.3039, Eggerthella_lenta_22C.CDS.3039_CDS, Eggerthella_lenta_22C.CDS.2842, Eggerthella_lenta_22C.CDS.2842_CDS, Eggerthella_lenta_22C.CDS.397, Eggerthella_lenta_22C.CDS.397_CDS, Eggerthella_lenta_22C.CDS.399, Eggerthella_lenta_22C.CDS.399_CDS, Eggerthella_lenta_22C.CDS.398_CDS, Eggerthella_lenta_22C.CDS.398, Eggerthella_lenta_22C.CDS.396_CDS, Eggerthella_lenta_22C.CDS.396